Galactose metabolism in Bacteroides uniformis ERR2221281
Subsystem of AGORA2 Bacteroides uniformis ERR2221281, a genome-scale metabolic model of Bacteroides uniformis ERR2221281, version 2.01. It holds 6 reactions and 24 genes.

1. b-galactosidase, EC 3.2.1.23
   Water + Lactose => D-Galactose + D-glucose  (cytosol)
   Genes: ERR2221281.contigs.RAST.CDS.1452 or ERR2221281.contigs.RAST.CDS.2038 or ERR2221281.contigs.RAST.CDS.3301 or ERR2221281.contigs.RAST.CDS.3225 or ERR2221281.contigs.RAST.CDS.2711 or ERR2221281.contigs.RAST.CDS.3310 or ERR2221281.contigs.RAST.CDS.2374 or ERR2221281.contigs.RAST.CDS.3182 or ERR2221281.contigs.RAST.CDS.3303 or ERR2221281.contigs.RAST.CDS.3228 or ERR2221281.contigs.RAST.CDS.1018 or ERR2221281.contigs.RAST.CDS.783 or ERR2221281.contigs.RAST.CDS.3482 or ERR2221281.contigs.RAST.CDS.3302 or ERR2221281.contigs.RAST.CDS.2039 or ERR2221281.contigs.RAST.CDS.733 or ERR2221281.contigs.RAST.CDS.2981 or ERR2221281.contigs.RAST.CDS.2337 or ERR2221281.contigs.RAST.CDS.1632 or ERR2221281.contigs.RAST.CDS.2040

2. Galactokinase, EC 2.7.1.6
   ATP + D-Galactose => ADP + D-galactopyranose 1-phosphate + proton  (cytosol)
   Genes: ERR2221281.contigs.RAST.CDS.2614

3. UDPglucose-Hexose-1-Phosphate Uridylyltransferase, EC 2.7.7.12
   D-galactopyranose 1-phosphate + UDPglucose <=> D-Glucose 1-phosphate + UDP-D-galactose(2-)  (cytosol)

4. UTP-Glucose-1-Phosphate Uridylyltransferase, EC 2.7.7.9
   D-Glucose 1-phosphate + proton + UTP <=> Diphosphate + UDPglucose  (cytosol)

5. UDPglucose 4-Epimerase, EC 5.1.3.2
   UDPglucose <=> UDP-D-galactose(2-)  (cytosol)
   Genes: ERR2221281.contigs.RAST.CDS.3486 or ERR2221281.contigs.RAST.CDS.3382 or ERR2221281.contigs.RAST.CDS.3398

6. Tagatose-bisphosphate aldolase, EC 4.1.2.40
   D-Tagatose 1,6-biphosphate <=> Dihydroxyacetone phosphate + Glyceraldehyde 3-phosphate  (cytosol)